Organism: Streptomyces azureus. Proteins placed by automatic annotation (unreviewed entries).

Other members. Genes: SAZU_7905 (A0A0K8PYQ9)

Pathway: acetoin degradation (ketone degradation) in Streptomyces azureus.
